Pathway: Nicotinate and nicotinamide metabolism - Oryzias latipes (Japanese medaka)
KEGG pathway ola00760
Organism: Oryzias latipes (Japanese medaka) (Eukaryotes > Animals > Fishes > other Teleostei)
Projected from a reference pathway through KEGG orthologs, so not all of it need apply to this organism.
Class: Metabolism > Metabolism of cofactors and vitamins

NAD biosynthesis, aspartate => quinolinate => NAD (module M00115, partly present)
1) L-Aspartate => Iminoaspartate. L-Aspartate + NAD+ <=> Iminoaspartate + NADH + H+ (R07410, EC 1.4.1.21). Catalysed by aspartate dehydrogenase: aspdh (101155692). Alternatively: L-Aspartate + NADP+ <=> Iminoaspartate + NADPH + H+ (R07407, EC 1.4.1.21). Catalysed by aspartate dehydrogenase: aspdh.
2) Iminoaspartate => Quinolinate. Reaction R04292. No gene is listed for this step.
3) Quinolinate => Nicotinate D-ribonucleotide. Nicotinate D-ribonucleotide + Diphosphate + CO2 <=> Quinolinate + 5-Phospho-alpha-D-ribose 1-diphosphate (R03348, EC 2.4.2.19). Catalysed by nicotinate-nucleotide pyrophosphorylase (carboxylating): 111947394, 110016076.
4) Nicotinate D-ribonucleotide <=> Deamino-NAD+. ATP + Nicotinate D-ribonucleotide <=> Diphosphate + Deamino-NAD+ (R03005, EC 2.7.7.1, 2.7.7.18). Catalysed by nicotinamide mononucleotide adenylyltransferase: nmnat1 (101174424), nmnat2 (101156529), nmnat3 (101166827).
5) Deamino-NAD+ => NAD+. ATP + Deamino-NAD+ + L-Glutamine + H2O <=> AMP + Diphosphate + NAD+ + L-Glutamate (R00257, EC 6.3.5.1). Catalysed by NAD+ synthase (glutamine-hydrolysing): nadsyn1 (101158072).

Further reactions
- Nicotinate D-ribonucleotide <=> Nicotinate. Nicotinate D-ribonucleotide + Diphosphate + ADP + Orthophosphate <=> Nicotinate + 5-Phospho-alpha-D-ribose 1-diphosphate + ATP + H2O + H+ (R01724, EC 6.3.4.21). Catalysed by nicotinate phosphoribosyltransferase: naprt (101167697).
- Nicotinate D-ribonucleotide => Nicotinate D-ribonucleoside. Nicotinate D-ribonucleotide + H2O <=> Nicotinate D-ribonucleoside + Orthophosphate (R03346, EC 3.1.3.5). Catalysed by 5'-nucleotidase: 101156450, nt5c2b (101161612), nt5c2l1 (101174682), nt5c1aa (101170199), 101160882, nt5c1bb (101163217); 5'-nucleotidase: 101168262, 101174549.
- Nicotinate D-ribonucleoside <=> Nicotinate. Nicotinate D-ribonucleoside + Orthophosphate <=> Nicotinate + alpha-D-Ribose 1-phosphate + H+ (R02295, EC 2.4.2.1). Catalysed by purine-nucleoside phosphorylase: pnp6 (101165730), pnp4b (101168443), pnp5a (101160356), pnp5b (101162955).
- Nicotinate D-ribonucleoside => Nicotinate D-ribonucleotide. Nicotinate D-ribonucleotide + ADP <=> Nicotinate D-ribonucleoside + ATP (R03347, EC 2.7.1.173). Catalysed by nicotinamide/nicotinate riboside kinase: nmrk1 (101161160), nmrk2 (101166991), mibp (101167682), mibp2 (101172800).
- Deamino-NAD+ => Nicotinate D-ribonucleotide. Deamino-NAD+ + H2O <=> AMP + Nicotinate D-ribonucleotide (R03004, EC 3.6.1.22, 3.6.1.9). Catalysed by ectonucleotide pyrophosphatase/phosphodiesterase family member 1/3: 101171013, enpp1 (101155077); NAD+ diphosphatase: nudt12 (101171589), nudt13 (101162743).
- NAD+ => Nicotinamide. NAD+ + H2O <=> Nicotinamide + ADP-ribose (R00102, EC 3.2.2.6). Catalysed by ADP-ribosyl cyclase 1: 101168676, 101168658, 101168159; NAD(+) hydrolase SARM1: sarm1 (101170447).
- 1-Methylnicotinamide => N1-Methyl-4-pyridone-5-carboxamide. 1-Methylnicotinamide + Oxygen + H2O <=> N1-Methyl-4-pyridone-5-carboxamide + Hydrogen peroxide + H+ (R04085, EC 1.2.3.1). Catalysed by aldehyde oxidase: aox6 (101168436).
- 1-Methylnicotinamide => N1-Methyl-2-pyridone-5-carboxamide. 1-Methylnicotinamide + Oxygen + H2O <=> N1-Methyl-2-pyridone-5-carboxamide + Hydrogen peroxide + H+ (R08408, EC 1.2.3.1). Catalysed by aldehyde oxidase: aox6.
- NAD+ => Nicotinamide D-ribonucleotide. NAD+ + H2O <=> AMP + Nicotinamide D-ribonucleotide (R00103, EC 3.6.1.22, 3.6.1.9). Catalysed by ectonucleotide pyrophosphatase/phosphodiesterase family member 1/3: 101171013, enpp1; NAD+ diphosphatase: nudt12, nudt13.
- Nicotinamide D-ribonucleotide <=> NAD+. ATP + Nicotinamide D-ribonucleotide <=> Diphosphate + NAD+ (R00137, EC 2.7.7.1, 2.7.7.18). Catalysed by nicotinamide mononucleotide adenylyltransferase: nmnat1, nmnat2, nmnat3.
- NAD+ => NADP+. ATP + NAD+ <=> ADP + NADP+ (R00104, EC 2.7.1.23). Catalysed by NAD+ kinase: nadka (101169167), nadkb (101167825), nadk2 (101172005).
- NADP+ => Nicotinamide. NADP+ + Nicotinate <=> Nicotinamide + Nicotinic acid adenine dinucleotide phosphate (R00119, EC 2.4.99.20). Catalysed by ADP-ribosyl cyclase 1: 101168676, 101168658, 101168159.
- NAD+ => Nicotinamide. NAD+ + Histone N6-acetyl-L-lysine + H2O <=> Nicotinamide + Histone-L-lysine + O-Acetyl-ADP-ribose + H+ (R10633, EC 2.3.1.286). Catalysed by NAD-dependent protein deacetylase sirtuin 1: sirt1 (101175344); NAD-dependent protein deacetylase sirtuin 2: sirt2 (101155450); NAD-dependent protein deacetylase sirtuin 3: sirt3 (101161471), si:dkey-103i16.6 (101165477); NAD-dependent protein deacetylase/lipoamidase sirtuin 4: sirt4 (101156953); NAD-dependent protein deacetylase sirtuin 5: sirt5 (101162440), 101163111; NAD-dependent protein deacetylase sirtuin 6: sirt6 (101171032); NAD-dependent protein deacetylase sirtuin 7: sirt7 (101156229).
- NAD+ => Nicotinamide. NAD+ + Protein N6-acetyl-L-lysine + H2O <=> Nicotinamide + Protein lysine + O-Acetyl-ADP-ribose + H+ (R10634, EC 2.3.1.286). Catalysed by NAD-dependent protein deacetylase sirtuin 1: sirt1; NAD-dependent protein deacetylase sirtuin 2: sirt2; NAD-dependent protein deacetylase sirtuin 3: sirt3, si:dkey-103i16.6; NAD-dependent protein deacetylase/lipoamidase sirtuin 4: sirt4; NAD-dependent protein deacetylase sirtuin 5: sirt5, 101163111; NAD-dependent protein deacetylase sirtuin 6: sirt6; NAD-dependent protein deacetylase sirtuin 7: sirt7.
- NAD+ <=> NADP+. NADPH + NAD+ + H+ <=> NADP+ + NADH + H+ (R13176, EC 7.1.1.1). Catalysed by proton-translocating NAD(P)+ transhydrogenase: nnt2 (101171813), nnt (101168801).
- Nicotinamide D-ribonucleotide <=> Nicotinamide. Nicotinamide D-ribonucleotide + Diphosphate <=> Nicotinamide + 5-Phospho-alpha-D-ribose 1-diphosphate (R01271, EC 2.4.2.12). Catalysed by nicotinamide phosphoribosyltransferase: nampt2 (101156645), nampt1 (101167087).
- Nicotinamide D-ribonucleotide => Nicotinamide-beta-riboside. Nicotinamide D-ribonucleotide + H2O <=> Nicotinamide-beta-riboside + Orthophosphate (R02323, EC 3.1.3.5). Catalysed by 5'-nucleotidase: 101156450, nt5c2b, nt5c2l1, nt5c1aa, 101160882, nt5c1bb; 5'-nucleotidase: 101168262, 101174549.
- Nicotinamide-beta-riboside <=> Nicotinamide. Nicotinamide-beta-riboside + Orthophosphate <=> Nicotinamide + alpha-D-Ribose 1-phosphate (R02294, EC 2.4.2.1). Catalysed by purine-nucleoside phosphorylase: pnp6, pnp4b, pnp5a, pnp5b.
- Nicotinamide-beta-riboside => Nicotinamide D-ribonucleotide. ATP + Nicotinamide-beta-riboside <=> ADP + Nicotinamide D-ribonucleotide (R02324, EC 2.7.1.22). Catalysed by nicotinamide/nicotinate riboside kinase: nmrk1, nmrk2, mibp, mibp2.

Compounds on the reference map, across all species
NAD+; NADP+; Pyruvate; Succinate; L-Aspartate; Glycerone phosphate; Fumarate; Nicotinamide; Propanoate; Succinate semialdehyde; Nicotinate; 4-Aminobutanoate; Nicotinamide D-ribonucleotide; Nicotine; Deamino-NAD+; 2,3-Dimethylmaleate; 6-Hydroxynicotinate; (S)-6-Hydroxynicotine; 2,5-Dihydroxypyridine; Nicotinate D-ribonucleotide; 6-Hydroxypseudooxynicotine; Maleic acid; Maleamate; Methylitaconate; 1-Methylnicotinamide; 2-Methyleneglutarate; (R)-6-Hydroxynicotine; 2,6-Dihydroxypyridine; Nicotinamide-beta-riboside; 2,3,6-Trihydroxypyridine; (2R,3S)-2,3-Dimethylmalate; Quinolinate; 6-Oxo-1,4,5,6-tetrahydronicotinate; Nicotinurate; Iminoaspartate; Nicotinate D-ribonucleoside; N1-Methyl-2-pyridone-5-carboxamide; N1-Methyl-4-pyridone-5-carboxamide; 1-Methylpyrrolinium; 2,6-Dihydroxynicotinate; 2,6-Dihydroxypseudooxynicotine; 4-Methylaminobutyrate; 2,6-Dihydroxy-N-methylmyosmine; Blue pigment; 2-Formylglutarate; (R)-Nicotine; (S)-2-(Hydroxymethyl)glutarate; N-Formylmaleamic acid; 4-Oxo-1-(3-pyridyl)-1-butanone; 3-Succinoylpyridine; 6-Hydroxy-3-succinoylpyridine; Pseudooxynicotine; 3,3'-Bipyridine-2,2',5,5',6,6'-hexol; 5-(N-Methyl-4,5-dihydro-1H-pyrrol-2-yl)pyridin-2-ol; N-Methylmyosmine

Modules complete in this genome
- NAD biosynthesis, tryptophan => quinolinate => NAD (M00912)

Related pathways
- Citrate cycle (TCA cycle); Alanine, aspartate and glutamate metabolism; Tryptophan metabolism; Pyruvate metabolism
